A KEGG organism pathway
Organism: Papio anubis (olive baboon) (Eukaryotes > Animals > Mammals > Primates)
The steps and any description are KEGG's general ones. This genome's genes are matched to them by orthology.

Interactions and regulation (reference wiring, genes placed by orthology):
- CRB3 binds PARD6G/PARD6B/PARD6A and PALS1.
- PARD6G/PARD6B/PARD6A binds PALS1 and PRKCI/PRKCZ.
- PRKCI/PRKCZ binds AMOT/AMOTL1/AMOTL2.
- PRKCI/PRKCZ activates PARD3 and LLGL2/LLGL1 by phosphorylation.
- AMOT/AMOTL1/AMOTL2 inhibits ARHGAP17.
- ARHGAP17 inhibits CDC42 and RAC1.
- PARD3 inhibits TIAM1.
- TIAM1 activates RAC1.
- LLGL2/LLGL1 binds DLG1 and SCRIB.
- PALS1 binds MPP4, PATJ and MPDZ.
- PATJ binds AMOT/AMOTL1/AMOTL2.
- MPDZ binds AMOT/AMOTL1/AMOTL2.
- CDC42 activates PARD6G/PARD6B/PARD6A.
- PPP2CB group (PPP2CB, PPP2CA, PPP2R1A, PPP2R1B, PPP2R2D, PPP2R2C, PPP2R2B, 101017040 [PPP2R2], 116272968 [PPP2R2]) inhibits PRKCI/PRKCZ by dephosphorylation.
- NF2 inhibits AMOT/AMOTL1/AMOTL2.
- CLDN12 group (CLDN12, CLDN25, CLDN20, CLDN10, CLDN18, CLDN34, CLDN3, CLDN9, CLDN14, CLDN4, CLDN6, CLDN2, CLDN24, CLDN5, CLDN8, CLDN15, CLDN17, CLDN7, CLDN19, CLDN11, CLDN23, CLDN1, CLDN16, 101021750 [CLDN], 108580413 [CLDN], 116272592 [CLDN]) binds CLDN12 group.
- CLDN12 group binds TJP3, PARD3 and TJP1.
- TJP3 binds PATJ.
- TJP1 binds TJAP1.
- TJAP1 binds DLG3.
- TJP1 binds CGN and CGNL1/116273011 [CGNL1].
- CGN activates GATA4.
- CGN inhibits ARHGEF2.
- ARHGEF2 activates RHOA.
- RHOA activates GATA4.
- GATA4 induces expression of CLDN12 group.
- CGNL1/116273011 [CGNL1] inhibits ARHGEF2.
- OCLN binds OCLN.
- OCLN binds PARD3 and TJP1.
- F11R/JAM2/JAM3 binds F11R/JAM2/JAM3.
- F11R/JAM2/JAM3 binds PARD3 and TJP1.
- POPDC1 binds POPDC1.
- POPDC1 binds TJP1.
- NEDD4L/101016432 [NEDD4]/116272920 [NEDD4] ubiquitinates DLG3.
- MARVELD3 binds MARVELD3.
- MARVELD3 inhibits MAP3K1.
- MAP3K1 activates MAPK10/MAPK8/MAPK9 by phosphorylation.
- MAPK10/MAPK8/MAPK9 activates JUN by phosphorylation.
- JUN induces expression of CD1D group (CD1D, CD1C, CD1A, CD1B, 101023567 [CD1], 116273539 [CD1]).
- TJP1 inhibits YBX3.
- CFTR binds TJP1 and NHERF1.
- NHERF1 binds EZR/RDX/MSN.
- EZR/RDX/MSN binds ACTG1/ACTB/110741987 [ACTB_G1].
- HSPA4 inhibits TJP1.
- The complex of CDK4 + SYMPK + YBX3 binds CDK4.
- The complex of CDK4 + SYMPK + YBX3 activates CCND1.
- The complex of CDK4 + SYMPK + YBX3 induces expression of PCNA.
- The complex of CDK4 + SYMPK + YBX3 represses expression of ERBB2 and RUNX1.
- Calcium cation activates MAP3K5.
- MAP3K5 activates MAP2K7.
- MAP2K7 activates MAPK10/MAPK8/MAPK9.
- MAPK10/MAPK8/MAPK9 activates SRC.
- SRC activates TJP1 and OCLN by phosphorylation.
- PRKCE activates EZR/RDX/MSN by phosphorylation.
- TJP1 binds HCLS1/CTTN and VASP.
- CGN binds ARHGEF18.
- ARHGEF18 activates RHOA.
- ARHGEF18 binds PATJ.
- RHOA activates ROCK1/ROCK2.
- ROCK1/ROCK2 activates MYL2.
- HCLS1/CTTN binds ACTR2 group (ACTR2, ACTR3, ACTR3B, ARPC5, ARPC5L, ARPC4, ARPC3, ARPC1B, ARPC1A, ARPC2), ACTG1/ACTB/110741987 [ACTB_G1] and WHAMM/WAS.
- PPP2CB group inhibits OCLN by dephosphorylation.
- The complex of ACTR2 group + ACTG1/ACTB/110741987 [ACTB_G1] + WHAMM/WAS binds ACTR2 group.
- PARD3 activates PATJ.
- RAB13 inhibits PRKACA/PRKACB/PRKACG.
- PRKACA/PRKACB/PRKACG activates VASP by phosphorylation.
- IGSF5 binds IGSF5.
- IGSF5 binds MAGI1.
- MAGI1 binds SYNPO and ACTN1/ACTN4.
- ACTN1/ACTN4 binds MICALL2.
- MICALL2 binds RAB8A/RAB8B and RAB13.
- PRKCI/PRKCZ inhibits EPB41L4B by phosphorylation.
- PRKCI/PRKCZ binds PARD6G/PARD6B/PARD6A.
- EPB41L4B activates ARHGEF18.
- ACTG1/ACTB/110741987 [ACTB_G1] binds SYNPO and ACTN1/ACTN4.
- PRKAA2 group (PRKAA2, PRKAA1, PRKAB1, PRKAB2, PRKAG3, PRKAG2, PRKAG1) indirectly activates MYL2 by phosphorylation.
- MYL2 activates MYH14 group (MYH14, MYH11, MYH9, MYH10, MYL6B, MYL6, MYL9, 101002912 [MYL6], 101012560 [MYL6], 101016803 [MYL6], 101015341 [MYL12], 101016648 [MYL12]).
- MARVELD2 binds MARVELD2.
- MARVELD2 binds TJP1 and TUBAL3 group (TUBAL3, TUBA8, 101006121 [TUBA], 101017171 [TUBA], 101018365 [TUBA]).
- TUBAL3 group activates CDC42.
- CDC42 activates WHAMM/WAS.
- WHAMM/WAS binds ACTR2 group and ACTG1/ACTB/110741987 [ACTB_G1].
- ACTR2 group binds ACTG1/ACTB/110741987 [ACTB_G1].
- TJP1 binds TUBAL3 group.
- F11R binds F11R.
- F11R binds AFDN.
- AFDN binds TJP1/TJP2 and RAP1A.
- RAP1A indirectly activates ITGB1.
- TJP1/TJP2 binds RAPGEF2.
- RAPGEF2 activates RAP2C.
- RAP2C inhibits RHOA.
- F11R binds RAPGEF6 and TJP1/TJP2.
- RAPGEF6 activates RAP1A.

Genes:
- CFTR (100126675): cystic fibrosis transmembrane conductance regulator [K05031; EC 5.6.1.6]
- MAP3K1 (100137396): mitogen-activated protein kinase kinase kinase 1 [K04416; EC 2.7.11.25]
- CGN (100137421): cingulin [K06102]
- CLDN12 (100137459): claudin-12 [K06087]
- ARPC4 (100137560): actin-related protein 2/3 complex subunit 4 [K05755]
- MYL2 (100997019): myosin regulatory light chain 2, ventricular/cardiac muscle isoform [K10351]
- PRKAG3 (100997156): 5'-AMP-activated protein kinase subunit gamma-3 isoform X1 [K07200]
- ACTG1 (100997319): actin, cytoplasmic 2 [K05692]
- CLDN25 (100997521): putative claudin-25 [K06087]
- ROCK1 (100997671): rho-associated protein kinase 1 isoform X2 [K04514; EC 2.7.11.39]
- AFDN (100998712): afadin isoform X1 [K05702]
- VASP (100998840): vasodilator-stimulated phosphoprotein isoform X1 [K06274]
- MYH14 (100998841): LOW QUALITY PROTEIN: myosin-14 [K10352]
- TJP1 (100999330): tight junction protein ZO-1 isoform X3 [K05701]
- MYL6B (100999495): myosin light chain 6B isoform X2 [K12751]
- MYL6 (101000065): myosin light polypeptide 6 isoform X2 [K12751]
- ACTR2 (101000314): actin-related protein 2 isoform X2 [K17260]
- PPP2R1A (101000613): serine/threonine-protein phosphatase 2A 65 kDa regulatory subunit A alpha isoform [K03456]
- MYH11 (101001072): myosin-11 isoform X1 [K10352]
- TUBAL3 (101001204): tubulin alpha chain-like 3 [K07374]
- WHAMM (101001432): WASP homolog-associated protein with actin, membranes and microtubules isoform X1 [K20479]
- CLDN20 (101001622): claudin-20 [K06087]
- RAP1A (101002054): ras-related protein Rap-1A isoform X1 [K04353]
- CACNA1D (101002070): voltage-dependent L-type calcium channel subunit alpha-1D isoform X6 [K04851]
- PRKAB1 (101002160): 5'-AMP-activated protein kinase subunit beta-1 isoform X1 [K07199]
- MYL9 (101002500): myosin regulatory light polypeptide 9 isoform X1 [K12755]
- ACTR3 (101002644): actin-related protein 3 isoform X1 [K18584]
- 101002912: myosin light chain 6 [K12751]
- MAP3K5 (101002917): mitogen-activated protein kinase kinase kinase 5 isoform X1 [K04426; EC 2.7.11.25]
- HCLS1 (101002996): hematopoietic lineage cell-specific protein isoform X2 [K06106]
- ROCK2 (101003099): rho-associated protein kinase 2 isoform X5 [K17388; EC 2.7.11.39]
- PARD6G (101003483): partitioning defective 6 homolog gamma [K06093]
- ACTN1 (101003510): alpha-actinin-1 isoform X2 [K05699]
- DLG3 (101003637): disks large homolog 3 isoform X6 [K21098]
- PPP2R1B (101003925): serine/threonine-protein phosphatase 2A 65 kDa regulatory subunit A beta isoform isoform X4 [K03456]
- RAC1 (101003935): ras-related C3 botulinum toxin substrate 1 isoform X1 [K04392]
- RAPGEF2 (101004196): rap guanine nucleotide exchange factor 2 isoform X1 [K08018]
- SYMPK (101004197): symplekin isoform X2 [K06100]
- CDC42 (101004833): cell division control protein 42 homolog isoform X1 [K04393]
- MICALL2 (101004982): MICAL-like protein 2 isoform X2 [K21068]
- LLGL2 (101004998): LLGL scribble cell polarity complex component 2 isoform X1 [K06094]
- CRB3 (101005008): protein crumbs homolog 3 [K06090]
- MAPK10 (101005010): mitogen-activated protein kinase 10 isoform X3 [K04440; EC 2.7.11.24]
- ITGB1 (101005052): integrin beta-1 isoform X2 [K05719]
- CLDN10 (101005235): claudin-10 isoform X1 [K06087]
- RAPGEF6 (101005373): rap guanine nucleotide exchange factor 6 isoform X2 [K08020]
- NEDD4L (101005585): E3 ubiquitin-protein ligase NEDD4-like isoform X17 [K13305; EC 2.3.2.26]
- PRKAA2 (101005652): 5'-AMP-activated protein kinase catalytic subunit alpha-2 [K07198; EC 2.7.11.31]
- ARPC5 (101005664): actin-related protein 2/3 complex subunit 5 [K05754]
- JAM2 (101006030): junctional adhesion molecule B [K06735]
- 101006121: tubulin alpha-4A chain isoform X2 [K07374]
- PARD6B (101006674): partitioning defective 6 homolog beta [K06093]
- MYH9 (101006681): myosin-9 [K10352]
- PRKAG2 (101006845): 5'-AMP-activated protein kinase subunit gamma-2 isoform X8 [K07200]
- ERBB2 (101007278): receptor tyrosine-protein kinase erbB-2 isoform X1 [K05083; EC 2.7.10.1]
- PARD3 (101007578): partitioning defective 3 homolog isoform X9 [K04237]
- POPDC1 (101007773): blood vessel epicardial substance [K21108]
- GATA4 (101009212): transcription factor GATA-4 isoform X1 [K09183]
- AMOTL1 (101009709): angiomotin-like protein 1 isoform X5 [K06104]
- TUBA8 (101010758): tubulin alpha-8 chain isoform X1 [K07374]
- JUN (101010894): transcription factor AP-1 [K04448]
- CDK4 (101011004): cyclin-dependent kinase 4 [K02089; EC 2.7.11.22]
- AMOT (101011099): angiomotin isoform X1 [K16819]
- PPP2CB (101011206): serine/threonine-protein phosphatase 2A catalytic subunit beta isoform [K04382; EC 3.1.3.16]
- PPP2R2D (101011219): serine/threonine-protein phosphatase 2A 55 kDa regulatory subunit B delta isoform isoform X1 [K04354]
- ACTR3B (101011267): actin-related protein 3B isoform X1 [K18584]
- TIAM1 (101011726): T-lymphoma invasion and metastasis-inducing protein 1 isoform X1 [K05731]
- MAP2K7 (101011807): dual specificity mitogen-activated protein kinase kinase 7 isoform X1 [K04431; EC 2.7.12.2]
- MARVELD2 (101012121): MARVEL domain-containing protein 2 isoform X1 [K17291]
- 101012560: myosin light chain 6 [K12751]
- OCLN (101012708): occludin isoform X1 [K06088]
- PRKAB2 (101013013): 5'-AMP-activated protein kinase subunit beta-2 isoform X1 [K07199]
- PRKAA1 (101013448): 5'-AMP-activated protein kinase catalytic subunit alpha-1 isoform X1 [K07198; EC 2.7.11.31]
- MSN (101013599): moesin isoform X2 [K05763]
- MPP4 (101013854): MAGUK p55 subfamily member 4 isoform X1 [K21109]
- CLDN18 (101013882): claudin-18 isoform X1 [K06087]
- CLDN34 (101013941): claudin-34 [K06087]
- YBX3 (101014093): Y-box-binding protein 3 isoform X1 [K06099]
- ARHGAP17 (101014164): rho GTPase-activating protein 17 isoform X5 [K20638]
- CLDN3 (101014245): claudin-3 [K06087]
- CLDN9 (101014276): claudin-9 [K06087]
- RAB8B (101014289): ras-related protein Rab-8B isoform X1 [K07902]
- PRKAG1 (101014322): 5'-AMP-activated protein kinase subunit gamma-1 isoform X1 [K07200]
- CLDN14 (101014356): claudin-14 [K06087]
- RAB8A (101014385): ras-related protein Rab-8A [K07901]
- CLDN4 (101014597): claudin-4 [K06087]
- CLDN6 (101014992): claudin-6 [K06087]
- WAS (101015005): wiskott-Aldrich syndrome protein isoform X1 [K05747]
- 101015341: myosin regulatory light chain 12 [K12757]
- CLDN2 (101015375): claudin-2 [K06087]
- SYNPO (101015472): synaptopodin isoform X2 [K21112]
- ARHGEF18 (101016175): rho guanine nucleotide exchange factor 18 [K21066]
- 101016432: E3 ubiquitin-protein ligase NEDD4 isoform X1 [K10591; EC 2.3.2.26]
- CTTN (101016500): src substrate cortactin isoform X2 [K06106]
- PCNA (101016590): proliferating cell nuclear antigen [K04802]
- 101016648: myosin regulatory light chain 12 [K12757]
- CLDN24 (101016784): putative claudin-24 [K06087]
- 101016803: myosin light chain 6 [K12751]
- RAP2C (101016804): ras-related protein Rap-2c isoform X1 [K07839]
- EPB41L4B (101016992): LOW QUALITY PROTEIN: band 4.1-like protein 4B [K21111]
- 101017040: serine/threonine-protein phosphatase 2A 55 kDa regulatory subunit B alpha isoform [K04354]
- SCRIB (101017045): protein scribble homolog isoform X5 [K16175]
- 101017171: LOW QUALITY PROTEIN: tubulin alpha chain [K07374]
- DLG1 (101017325): disks large homolog 1 isoform X23 [K12076]
- RAB13 (101017542): ras-related protein Rab-13 isoform X2 [K06109]
- LLGL1 (101017576): lethal(2) giant larvae protein homolog 1 isoform X4 [K06094]
- ARPC5L (101018343): actin-related protein 2/3 complex subunit 5-like protein [K05754]
- 101018365: tubulin alpha-1C chain isoform X1 [K07374]
- NHERF1 (101018430): Na(+)/H(+) exchange regulatory cofactor NHE-RF1 [K13365]
- MPDZ (101018653): multiple PDZ domain protein isoform X3 [K06095]
- CGNL1 (101018934): cingulin-like protein 1 isoform X1 [K21110]
- PATJ (101018974): inaD-like protein isoform X1 [K06092]
- JAM3 (101019001): LOW QUALITY PROTEIN: junctional adhesion molecule C [K06785]
- EZR (101019262): ezrin isoform X1 [K08007]
- HSPA4 (101019287): heat shock 70 kDa protein 4 isoform X1 [K09489]
- ARPC1B (101019379): actin-related protein 2/3 complex subunit 1B isoform X1 [K05757]
- ARPC2 (101019552): actin-related protein 2/3 complex subunit 2 isoform X6 [K05758]
- CLDN5 (101019772): claudin-5 [K06087]
- TJAP1 (101019835): tight junction-associated protein 1 isoform X2 [K06105]
- PARD6A (101019858): partitioning defective 6 homolog alpha isoform X1 [K06093]
- MAPK8 (101019884): mitogen-activated protein kinase 8 isoform X1 [K04440; EC 2.7.11.24]
- CCND1 (101019923): G1/S-specific cyclin-D1 [K04503]
- PRKCZ (101020378): protein kinase C zeta type [K18952; EC 2.7.11.13]
- PPP2R2C (101020551): protein phosphatase 2, regulatory subunit B, gamma isoform X1 [K04354]
- PRKACA (101020553): cAMP-dependent protein kinase catalytic subunit alpha isoform X2 [K04345; EC 2.7.11.11]
- RUNX1 (101020650): runt-related transcription factor 1 isoform X1 [K08367]
- CLDN8 (101020651): claudin-8 [K06087]
- CLDN15 (101020655): claudin-15 [K06087]
- PPP2R2B (101020796): serine/threonine-protein phosphatase 2A 55 kDa regulatory subunit B beta isoform isoform X6 [K04354]
- CD1D (101020849): antigen-presenting glycoprotein CD1d isoform X2 [K06448]
- CLDN17 (101020994): claudin-17 [K06087]
- ARPC1A (101021211): actin-related protein 2/3 complex subunit 1A isoform X1 [K05757]
- CLDN7 (101021217): claudin-7 [K06087]
- CD1C (101021546): T-cell surface glycoprotein CD1c isoform X1 [K06448]
- PPP2CA (101021745): serine/threonine-protein phosphatase 2A catalytic subunit alpha isoform [K04382; EC 3.1.3.16]
- 101021750: LOW QUALITY PROTEIN: claudin-7-like [K06087]
- CD1A (101021916): T-cell surface glycoprotein CD1a isoform X1 [K06448]
- PRKCE (101022026): protein kinase C epsilon type isoform X2 [K18050; EC 2.7.11.13]
- CD1B (101022265): T-cell surface glycoprotein CD1b [K06448]
- MAPK9 (101022320): mitogen-activated protein kinase 9 isoform X1 [K04440; EC 2.7.11.24]
- CLDN19 (101022503): claudin-19 isoform X2 [K06087]
- ARPC3 (101022717): actin-related protein 2/3 complex subunit 3 isoform X1 [K05756]
- 101023567: T-cell surface glycoprotein CD1 [K06448]
- RHOA (101023586): transforming protein RhoA isoform X1 [K04513]
- CLDN11 (101023816): claudin-11 [K06087]
- PALS1 (101024105): MAGUK p55 subfamily member 5 isoform X1 [K06091]
- MAGI1 (101024164): membrane-associated guanylate kinase, WW and PDZ domain-containing protein 1 isoform X1 [K05631]
- IGSF5 (101024387): immunoglobulin superfamily member 5 [K06786]
- NF2 (101024601): merlin isoform X1 [K16684]
- ARHGEF2 (101024621): rho guanine nucleotide exchange factor 2 isoform X10 [K12791]
- ACTN4 (101024910): alpha-actinin-4 isoform X1 [K05699]
- PRKCI (101025097): protein kinase C iota type isoform X1 [K06069; EC 2.7.11.13]
- CLDN23 (101025178): claudin-23 [K06087]
- SRC (101025530): proto-oncogene tyrosine-protein kinase Src isoform X1 [K05704; EC 2.7.10.2]
- MYH10 (101025592): myosin-10 isoform X9 [K10352]
- RDX (101025806): radixin isoform X1 [K05762]
- PRKACB (101026251): cAMP-dependent protein kinase catalytic subunit beta isoform X15 [K04345; EC 2.7.11.11]
- AMOTL2 (101026276): angiomotin-like protein 2 isoform X1 [K06104]
- PRKACG (101026282): cAMP-dependent protein kinase catalytic subunit gamma [K04345; EC 2.7.11.11]
- CLDN1 (101026397): claudin-1 [K06087]
- MARVELD3 (101026436): MARVEL domain-containing protein 3 isoform X1 [K21099]
- F11R (101026613): junctional adhesion molecule A [K06089]
- CLDN16 (101026754): claudin-16 [K06087]
- ACTB (101026869): actin, cytoplasmic 1 [K05692]
- TJP3 (101026893): LOW QUALITY PROTEIN: tight junction protein ZO-3 [K06097]
- TJP2 (101027000): tight junction protein ZO-2 isoform X2 [K06098]
- 108580413: claudin-22 [K06087]
- 110741987: LOW QUALITY PROTEIN: actin-like [K05692]
- 116272592: claudin-20 [K06087]
- 116272920: E3 ubiquitin-protein ligase NEDD4-like [K10591; EC 2.3.2.26]
- 116272968: serine/threonine-protein phosphatase 2A 55 kDa regulatory subunit B alpha isoform [K04354]
- 116273011: cingulin-like protein 1 [K21110]
- 116273539: T-cell surface glycoprotein CD1 [K06448]

Compounds on the reference map, across all species:
Calcium cation

Name of this pathway: Tight junction - Papio anubis (olive baboon)
KEGG pathway panu04530
Class: Cellular Processes > Cellular community - eukaryotes

Tight junctions (TJs) are essential for establishing a selectively permeable barrier to diffusion through the paracellular space between neighboring cells. TJs are composed of at least three types of transmembrane protein -occludin, claudin and junctional adhesion molecules (JAMs)- and a cytoplasmic 'plaque' consisting of many different proteins that form large complexes. These are proposed to be involved in junction assembly, barrier regulation, cell polarity, gene transcription, and other pathways.

Related pathways:
- Adherens junction; Regulation of actin cytoskeleton
